Fatty acid biosynthesis - Campylobacter concisus 13826
KEGG pathway cco00061
Organism: Campylobacter concisus 13826 (Prokaryotes > Bacteria > Campylobacterota > Campylobacter)
Genes are placed on KEGG's reference pathway by orthology. The organism may not use every step.
Class: Metabolism > Lipid metabolism

Fatty acid biosynthesis, elongation (module M00083, complete in this genome)
1. Acetyl-[acyl-carrier protein] + Malonyl-[acyl-carrier protein] => Acetoacetyl-[acp]. Acetyl-[acyl-carrier protein] + Malonyl-[acyl-carrier protein] <=> Acetoacetyl-[acp] + CO2 + Acyl-carrier protein (R04355, EC 2.3.1.179, 2.3.1.41). Catalysed by 3-oxoacyl-[acyl-carrier-protein] synthase I: CCC13826_2166; 3-oxoacyl-[acyl-carrier-protein] synthase II: fabF (CCC13826_0560), CCC13826_2169.
2. Acetoacetyl-[acp] <=> (3R)-3-Hydroxybutanoyl-[acyl-carrier protein]. (3R)-3-Hydroxybutanoyl-[acyl-carrier protein] + NADP+ <=> Acetoacetyl-[acp] + NADPH + H+ (R04533, EC 1.1.1.100). Catalysed by 3-oxoacyl-[acyl-carrier protein] reductase: fabG (CCC13826_0562), CCC13826_2168.
3. (3R)-3-Hydroxybutanoyl-[acyl-carrier protein] <=> But-2-enoyl-[acyl-carrier protein]. (3R)-3-Hydroxybutanoyl-[acyl-carrier protein] <=> But-2-enoyl-[acyl-carrier protein] + H2O (R04428, EC 4.2.1.59). Catalysed by 3-hydroxyacyl-[acyl-carrier-protein] dehydratase: fabZ (CCC13826_2122).
4. But-2-enoyl-[acyl-carrier protein] <=> Butyryl-[acp]. Butyryl-[acp] + NAD+ <=> But-2-enoyl-[acyl-carrier protein] + NADH + H+ (R04429, EC 1.3.1.9). Catalysed by enoyl-[acyl-carrier protein] reductase I: fabI (CCC13826_0513). Alternatively: Butyryl-[acp] + NADP+ <=> But-2-enoyl-[acyl-carrier protein] + NADPH + H+ (R04430, EC 1.3.1.10). Catalysed by enoyl-[acyl-carrier protein] reductase I: fabI.
5. Butyryl-[acp] + Malonyl-[acyl-carrier protein] => 3-Oxohexanoyl-[acp]. Butyryl-[acp] + Malonyl-[acyl-carrier protein] <=> 3-Oxohexanoyl-[acp] + CO2 + Acyl-carrier protein (R04952, EC 2.3.1.179, 2.3.1.41). Catalysed by 3-oxoacyl-[acyl-carrier-protein] synthase I: CCC13826_2166; 3-oxoacyl-[acyl-carrier-protein] synthase II: fabF, CCC13826_2169.
6. 3-Oxohexanoyl-[acp] <=> (3R)-3-Hydroxyhexanoyl-[acyl-carrier protein]. (3R)-3-Hydroxyhexanoyl-[acyl-carrier protein] + NADP+ <=> 3-Oxohexanoyl-[acp] + NADPH + H+ (R04953, EC 1.1.1.100). Catalysed by 3-oxoacyl-[acyl-carrier protein] reductase: fabG, CCC13826_2168.
7. (3R)-3-Hydroxyhexanoyl-[acyl-carrier protein] <=> trans-Hex-2-enoyl-[acp]. (3R)-3-Hydroxyhexanoyl-[acyl-carrier protein] <=> trans-Hex-2-enoyl-[acp] + H2O (R04954, EC 4.2.1.59). Catalysed by 3-hydroxyacyl-[acyl-carrier-protein] dehydratase: fabZ.
8. trans-Hex-2-enoyl-[acp] <=> Hexanoyl-[acp]. Hexanoyl-[acp] + NAD+ <=> trans-Hex-2-enoyl-[acp] + NADH + H+ (R04955, EC 1.3.1.9). Catalysed by enoyl-[acyl-carrier protein] reductase I: fabI. Alternatively: Hexanoyl-[acp] + NADP+ <=> trans-Hex-2-enoyl-[acp] + NADPH + H+ (R04956, EC 1.3.1.10). Catalysed by enoyl-[acyl-carrier protein] reductase I: fabI.
9. Hexanoyl-[acp] + Malonyl-[acyl-carrier protein] => 3-Oxooctanoyl-[acp]. Hexanoyl-[acp] + Malonyl-[acyl-carrier protein] <=> 3-Oxooctanoyl-[acp] + CO2 + Acyl-carrier protein (R04957, EC 2.3.1.179, 2.3.1.41). Catalysed by 3-oxoacyl-[acyl-carrier-protein] synthase I: CCC13826_2166; 3-oxoacyl-[acyl-carrier-protein] synthase II: fabF, CCC13826_2169.
10. 3-Oxooctanoyl-[acp] <=> (3R)-3-Hydroxyoctanoyl-[acyl-carrier protein]. (3R)-3-Hydroxyoctanoyl-[acyl-carrier protein] + NADP+ <=> 3-Oxooctanoyl-[acp] + NADPH + H+ (R04536, EC 1.1.1.100). Catalysed by 3-oxoacyl-[acyl-carrier protein] reductase: fabG, CCC13826_2168.
11. (3R)-3-Hydroxyoctanoyl-[acyl-carrier protein] <=> trans-Oct-2-enoyl-[acp]. (3R)-3-Hydroxyoctanoyl-[acyl-carrier protein] <=> trans-Oct-2-enoyl-[acp] + H2O (R04537, EC 4.2.1.59). Catalysed by 3-hydroxyacyl-[acyl-carrier-protein] dehydratase: fabZ.
12. trans-Oct-2-enoyl-[acp] <=> Octanoyl-[acp]. Octanoyl-[acp] + NAD+ <=> trans-Oct-2-enoyl-[acp] + NADH + H+ (R04958, EC 1.3.1.9). Catalysed by enoyl-[acyl-carrier protein] reductase I: fabI. Alternatively: Octanoyl-[acp] + NADP+ <=> trans-Oct-2-enoyl-[acp] + NADPH + H+ (R04959, EC 1.3.1.10). Catalysed by enoyl-[acyl-carrier protein] reductase I: fabI.
13. Octanoyl-[acp] + Malonyl-[acyl-carrier protein] => 3-Oxodecanoyl-[acp]. Octanoyl-[acp] + Malonyl-[acyl-carrier protein] <=> 3-Oxodecanoyl-[acp] + CO2 + Acyl-carrier protein (R04960, EC 2.3.1.179, 2.3.1.41). Catalysed by 3-oxoacyl-[acyl-carrier-protein] synthase I: CCC13826_2166; 3-oxoacyl-[acyl-carrier-protein] synthase II: fabF, CCC13826_2169.
14. 3-Oxodecanoyl-[acp] <=> (3R)-3-Hydroxydecanoyl-[acyl-carrier protein]. (3R)-3-Hydroxydecanoyl-[acyl-carrier protein] + NADP+ <=> 3-Oxodecanoyl-[acp] + NADPH (R04534, EC 1.1.1.100). Catalysed by 3-oxoacyl-[acyl-carrier protein] reductase: fabG, CCC13826_2168.
15. (3R)-3-Hydroxydecanoyl-[acyl-carrier protein] <=> trans-Dec-2-enoyl-[acp]. (3R)-3-Hydroxydecanoyl-[acyl-carrier protein] <=> trans-Dec-2-enoyl-[acp] + H2O (R04535, EC 4.2.1.59). Catalysed by 3-hydroxyacyl-[acyl-carrier-protein] dehydratase: fabZ.
16. trans-Dec-2-enoyl-[acp] <=> Decanoyl-[acp]. Decanoyl-[acp] + NAD+ <=> trans-Dec-2-enoyl-[acp] + NADH + H+ (R04961, EC 1.3.1.9). Catalysed by enoyl-[acyl-carrier protein] reductase I: fabI. Alternatively: Decanoyl-[acp] + NADP+ <=> trans-Dec-2-enoyl-[acp] + NADPH + H+ (R04962, EC 1.3.1.10). Catalysed by enoyl-[acyl-carrier protein] reductase I: fabI.
17. Decanoyl-[acp] + Malonyl-[acyl-carrier protein] => 3-Oxododecanoyl-[acp]. Decanoyl-[acp] + Malonyl-[acyl-carrier protein] <=> 3-Oxododecanoyl-[acp] + CO2 + Acyl-carrier protein (R04963, EC 2.3.1.179, 2.3.1.41). Catalysed by 3-oxoacyl-[acyl-carrier-protein] synthase I: CCC13826_2166; 3-oxoacyl-[acyl-carrier-protein] synthase II: fabF, CCC13826_2169.
18. 3-Oxododecanoyl-[acp] <=> (3R)-3-Hydroxydodecanoyl-[acyl-carrier protein]. (3R)-3-Hydroxydodecanoyl-[acyl-carrier protein] + NADP+ <=> 3-Oxododecanoyl-[acp] + NADPH + H+ (R04964, EC 1.1.1.100). Catalysed by 3-oxoacyl-[acyl-carrier protein] reductase: fabG, CCC13826_2168.
19. (3R)-3-Hydroxydodecanoyl-[acyl-carrier protein] <=> trans-Dodec-2-enoyl-[acp]. (3R)-3-Hydroxydodecanoyl-[acyl-carrier protein] <=> trans-Dodec-2-enoyl-[acp] + H2O (R04965, EC 4.2.1.59). Catalysed by 3-hydroxyacyl-[acyl-carrier-protein] dehydratase: fabZ.
20. trans-Dodec-2-enoyl-[acp] <=> Dodecanoyl-[acyl-carrier protein]. Dodecanoyl-[acyl-carrier protein] + NAD+ <=> trans-Dodec-2-enoyl-[acp] + NADH + H+ (R04724, EC 1.3.1.9). Catalysed by enoyl-[acyl-carrier protein] reductase I: fabI. Alternatively: Dodecanoyl-[acyl-carrier protein] + NADP+ <=> trans-Dodec-2-enoyl-[acp] + NADPH + H+ (R04725, EC 1.3.1.10). Catalysed by enoyl-[acyl-carrier protein] reductase I: fabI.
21. Dodecanoyl-[acyl-carrier protein] + Malonyl-[acyl-carrier protein] => 3-Oxotetradecanoyl-[acp]. Dodecanoyl-[acyl-carrier protein] + Malonyl-[acyl-carrier protein] <=> 3-Oxotetradecanoyl-[acp] + CO2 + Acyl-carrier protein (R04726, EC 2.3.1.179, 2.3.1.41). Catalysed by 3-oxoacyl-[acyl-carrier-protein] synthase I: CCC13826_2166; 3-oxoacyl-[acyl-carrier-protein] synthase II: fabF, CCC13826_2169.
22. 3-Oxotetradecanoyl-[acp] <=> (3R)-3-Hydroxytetradecanoyl-[acyl-carrier protein]. (3R)-3-Hydroxytetradecanoyl-[acyl-carrier protein] + NADP+ <=> 3-Oxotetradecanoyl-[acp] + NADPH + H+ (R04566, EC 1.1.1.100). Catalysed by 3-oxoacyl-[acyl-carrier protein] reductase: fabG, CCC13826_2168.
23. (3R)-3-Hydroxytetradecanoyl-[acyl-carrier protein] <=> trans-Tetradec-2-enoyl-[acp]. (3R)-3-Hydroxytetradecanoyl-[acyl-carrier protein] <=> trans-Tetradec-2-enoyl-[acp] + H2O (R04568, EC 4.2.1.59). Catalysed by 3-hydroxyacyl-[acyl-carrier-protein] dehydratase: fabZ.
24. trans-Tetradec-2-enoyl-[acp] <=> Tetradecanoyl-[acp]. Tetradecanoyl-[acp] + NAD+ <=> trans-Tetradec-2-enoyl-[acp] + NADH + H+ (R04966, EC 1.3.1.9). Catalysed by enoyl-[acyl-carrier protein] reductase I: fabI. Alternatively: Tetradecanoyl-[acp] + NADP+ <=> trans-Tetradec-2-enoyl-[acp] + NADPH + H+ (R04967, EC 1.3.1.10). Catalysed by enoyl-[acyl-carrier protein] reductase I: fabI.
25. Tetradecanoyl-[acp] + Malonyl-[acyl-carrier protein] => 3-Oxohexadecanoyl-[acp]. Tetradecanoyl-[acp] + Malonyl-[acyl-carrier protein] <=> 3-Oxohexadecanoyl-[acp] + CO2 + Acyl-carrier protein (R04968, EC 2.3.1.179, 2.3.1.41). Catalysed by 3-oxoacyl-[acyl-carrier-protein] synthase I: CCC13826_2166; 3-oxoacyl-[acyl-carrier-protein] synthase II: fabF, CCC13826_2169.
26. 3-Oxohexadecanoyl-[acp] <=> (3R)-3-Hydroxypalmitoyl-[acyl-carrier protein]. (3R)-3-Hydroxypalmitoyl-[acyl-carrier protein] + NADP+ <=> 3-Oxohexadecanoyl-[acp] + NADPH + H+ (R04543, EC 1.1.1.100). Catalysed by 3-oxoacyl-[acyl-carrier protein] reductase: fabG, CCC13826_2168.
27. (3R)-3-Hydroxypalmitoyl-[acyl-carrier protein] <=> trans-Hexadec-2-enoyl-[acp]. (3R)-3-Hydroxypalmitoyl-[acyl-carrier protein] <=> trans-Hexadec-2-enoyl-[acp] + H2O (R04544, EC 4.2.1.59). Catalysed by 3-hydroxyacyl-[acyl-carrier-protein] dehydratase: fabZ.
28. trans-Hexadec-2-enoyl-[acp] <=> Hexadecanoyl-[acp]. Hexadecanoyl-[acp] + NAD+ <=> trans-Hexadec-2-enoyl-[acp] + NADH + H+ (R04969, EC 1.3.1.9). Catalysed by enoyl-[acyl-carrier protein] reductase I: fabI. Alternatively: Hexadecanoyl-[acp] + NADP+ <=> trans-Hexadec-2-enoyl-[acp] + NADPH + H+ (R04970, EC 1.3.1.10). Catalysed by enoyl-[acyl-carrier protein] reductase I: fabI.

Fatty acid biosynthesis, initiation (module M00082, complete in this genome)
1. Acetyl-CoA <=> Malonyl-CoA. ATP + Acetyl-CoA + HCO3- <=> ADP + Orthophosphate + Malonyl-CoA (R00742, EC 6.4.1.2). Catalysed by acetyl-CoA carboxylase, biotin carboxylase subunit: accC (CCC13826_2104); acetyl-CoA carboxylase carboxyl transferase subunit alpha: accA (CCC13826_0559); acetyl-CoA carboxylase carboxyl transferase subunit beta: accD (CCC13826_0941); acetyl-CoA carboxylase biotin carboxyl carrier protein: accB (CCC13826_2103).
2. Malonyl-CoA => Malonyl-[acyl-carrier protein]. Malonyl-CoA + Acyl-carrier protein <=> CoA + Malonyl-[acyl-carrier protein] (R01626, EC 2.3.1.39). Catalysed by [acyl-carrier-protein] S-malonyltransferase: fabD (CCC13826_0926).
3. From the substrate of step 1: Acetyl-CoA => Acetyl-[acyl-carrier protein]. Reaction R01624. No gene is listed for this step.
4. Acetyl-[acyl-carrier protein] + Malonyl-[acyl-carrier protein] => Acetoacetyl-[acp]. Reaction R04355 (CCC13826_2166, fabF, CCC13826_2169), as in step 1 of module M00083.
* Alternative to steps 3-4: Acetyl-CoA + Malonyl-[acyl-carrier protein] => Acetoacetyl-[acp]. Acetyl-CoA + Malonyl-[acyl-carrier protein] <=> Acetoacetyl-[acp] + CoA + CO2 (R10707, EC 2.3.1.180). Catalysed by 3-oxoacyl-[acyl-carrier-protein] synthase III: fabH (CCC13826_0986).

Further reactions
* Hexadecanoic acid => Palmitoyl-CoA. ATP + Hexadecanoic acid + CoA <=> AMP + Palmitoyl-CoA + Diphosphate (R01280, EC 6.2.1.3). Catalysed by long-chain-fatty-acid---CoA ligase: CCC13826_1773.
* Acyl-[acyl-carrier protein] + Malonyl-[acyl-carrier protein] => 3-Oxoacyl-[acyl-carrier protein]. Acyl-[acyl-carrier protein] + Malonyl-[acyl-carrier protein] <=> 3-Oxoacyl-[acyl-carrier protein] + CO2 + Acyl-carrier protein (R02768, EC 2.3.1.179, 2.3.1.41). Catalysed by 3-oxoacyl-[acyl-carrier-protein] synthase I: CCC13826_2166; 3-oxoacyl-[acyl-carrier-protein] synthase II: fabF, CCC13826_2169.
* 3-Oxoacyl-[acyl-carrier protein] <=> (3R)-3-Hydroxyacyl-[acyl-carrier protein]. (3R)-3-Hydroxyacyl-[acyl-carrier protein] + NADP+ <=> 3-Oxoacyl-[acyl-carrier protein] + NADPH + H+ (R02767, EC 1.1.1.100). Catalysed by 3-oxoacyl-[acyl-carrier protein] reductase: fabG, CCC13826_2168.
* (3R)-3-Hydroxyacyl-[acyl-carrier protein] <=> trans-2,3-Dehydroacyl-[acyl-carrier protein]. (3R)-3-Hydroxyacyl-[acyl-carrier protein] <=> trans-2,3-Dehydroacyl-[acyl-carrier protein] + H2O (R10208, EC 4.2.1.59). Catalysed by 3-hydroxyacyl-[acyl-carrier-protein] dehydratase: fabZ.
* trans-2,3-Dehydroacyl-[acyl-carrier protein] <=> Acyl-[acyl-carrier protein]. Acyl-[acyl-carrier protein] + NAD+ <=> trans-2,3-Dehydroacyl-[acyl-carrier protein] + NADH + H+ (R01403, EC 1.3.1.9). Catalysed by enoyl-[acyl-carrier protein] reductase I: fabI.
* trans-2,3-Dehydroacyl-[acyl-carrier protein] <=> Acyl-[acyl-carrier protein]. Acyl-[acyl-carrier protein] + NADP+ <=> trans-2,3-Dehydroacyl-[acyl-carrier protein] + NADPH + H+ (R01404, EC 1.3.1.10). Catalysed by enoyl-[acyl-carrier protein] reductase I: fabI.
* Hexadecanoyl-[acp] + Malonyl-[acyl-carrier protein] => 3-Oxostearoyl-[acp]. Hexadecanoyl-[acp] + Malonyl-[acyl-carrier protein] <=> 3-Oxostearoyl-[acp] + Acyl-carrier protein + CO2 (R07762, EC 2.3.1.179, 2.3.1.41). Catalysed by 3-oxoacyl-[acyl-carrier-protein] synthase I: CCC13826_2166; 3-oxoacyl-[acyl-carrier-protein] synthase II: fabF, CCC13826_2169.
* 3-Oxostearoyl-[acp] <=> (3R)-3-Hydroxyoctadecanoyl-[acyl-carrier protein]. 3-Oxostearoyl-[acp] + NADPH + H+ <=> (3R)-3-Hydroxyoctadecanoyl-[acyl-carrier protein] + NADP+ (R07763, EC 1.1.1.100). Catalysed by 3-oxoacyl-[acyl-carrier protein] reductase: fabG, CCC13826_2168.
* (3R)-3-Hydroxyoctadecanoyl-[acyl-carrier protein] <=> (2E)-Octadecenoyl-[acp]. (3R)-3-Hydroxyoctadecanoyl-[acyl-carrier protein] <=> (2E)-Octadecenoyl-[acp] + H2O (R07764, EC 2.3.1.-, 4.2.1.-). Catalysed by 3-hydroxyacyl-[acyl-carrier-protein] dehydratase: fabZ.
* (2E)-Octadecenoyl-[acp] <=> Octadecanoyl-[acyl-carrier protein]. (2E)-Octadecenoyl-[acp] + NADH + H+ <=> Octadecanoyl-[acyl-carrier protein] + NAD+ (R07765, EC 1.3.1.9). Catalysed by enoyl-[acyl-carrier protein] reductase I: fabI.
* Long-chain fatty acid => Long-chain acyl-CoA. ATP + Long-chain fatty acid + CoA <=> AMP + Diphosphate + Long-chain acyl-CoA (R00390, EC 6.2.1.3). Catalysed by long-chain-fatty-acid---CoA ligase: CCC13826_1773.

Other genes on the map
* acpP (CCC13826_0561): acyl carrier protein [K02078]
* CCC13826_2174: acyl carrier protein [K02078]
* CCC13826_2173: acyl carrier protein [K02078]

Modules complete in this genome
* beta-Oxidation, acyl-CoA synthesis (M00086)
* Fatty acid biosynthesis, initiation (M00082)
* Fatty acid biosynthesis, elongation (M00083)
